Serine biosynthesis in Helicobacter pylori 26695

Genome GCF_000307795.1 (Campylobacterota); 3 of 4 orthologous groups present.

- SerA, Phosphoglycerate dehydrogenase (COG0111; EC 1.1.1.95): C694_RS02035 (WP_000285096.1, 524 aa)
  (2R)-3-phosphoglycerate + NAD(+) = 3-phosphooxypyruvate + NADH + H(+)
- SerB, Phosphoserine phosphatase (COG0560; EC 3.1.3.3): C694_RS03355 (WP_001170452.1, 207 aa)
  (1) O-phospho-L-serine + H2O = L-serine + phosphate. (2) O-phospho-D-serine + H2O = D-serine + phosphate
- GlyA, Glycine/serine hydroxymethyltransferase (COG0112; EC 2.1.2.1): C694_RS00945 (WP_000323092.1, 416 aa)
  (6R)-5,10-methylene-5,6,7,8-tetrahydrofolate + glycine + H2O = (6S)-5,6,7,8-tetrahydrofolate + L-serine
Not found in this genome: SerC (COG1932)
